Minicystis-rosea (paromita98/RECONSTRUCTION-OF-GENOME-SCALE-METABOLIC-MODEL): chlorinated phenols degradation
Organism: Minicystis rosea
7 reactions and 1 gene.

1. phenol,NADPH:oxogen oxidoreductase (2-hydroxylating), EC 1.14.13.7
   H+ + O2 + NADPH + Phenol -> H2O + NADP + Catechol  (cytosol)
   Genes: NZ_CP016211_1_7886126_7887685
   KEGG R00815; MetaNetX MNXR106703

2. Toluene,NADPH:oxogen oxidoreductase (2-hydroxylating), EC 1.14.13.7
   H+ + O2 + NADPH + Toluol -> H2O + NADP + o-Cresol  (cytosol)
   Genes: NZ_CP016211_1_7886126_7887685
   KEGG R03560; MetaNetX MNXR108252

3. o-Cresol,NADPH:oxogen oxidoreductase (2-hydroxylating), EC 1.14.13.7
   H+ + O2 + NADPH + o-Cresol -> H2O + NADP + 3-Methylcatechol  (cytosol)
   Genes: NZ_CP016211_1_7886126_7887685
   KEGG R03608; MetaNetX MNXR108290

4. 3-Cresol,NADPH:oxogen oxidoreductase (2-hydroxylating), EC 1.14.13.7
   H+ + O2 + NADPH + m-Cresol -> H2O + NADP + 3-Methylcatechol  (cytosol)
   Genes: NZ_CP016211_1_7886126_7887685
   KEGG R03566; MetaNetX MNXR108257

5. 4-Cresol,NADPH:oxogen oxidoreductase (2-hydroxylating), EC 1.14.13.7
   H+ + O2 + NADPH + p-Cresol -> H2O + NADP + 3-Methylcatechol  (cytosol)
   Genes: NZ_CP016211_1_7886126_7887685

6. Resorcinol,NADPH:oxogen oxidoreductase (2-hydroxylating), EC 1.14.13.7
   H+ + O2 + NADPH + Resorcin -> H2O + NADP + Hydroxyquinol  (cytosol)
   Genes: NZ_CP016211_1_7886126_7887685
   KEGG R05249; MetaNetX MNXR109424

7. 4-Cresol,NADPH:oxogen oxidoreductase (2-hydroxylating), EC 1.14.13.7
   H+ + O2 + NADPH + p-Cresol -> H2O + NADP + 4-Methylcatechol  (cytosol)
   Genes: NZ_CP016211_1_7886126_7887685
   KEGG R03568; MetaNetX MNXR108259